O-Antigen nucleotide sugar biosynthesis - Helicobacter gastrofelis
KEGG pathway hga00541
Organism: Helicobacter gastrofelis (Prokaryotes > Bacteria > Campylobacterota > Helicobacter)
Genes are placed on KEGG's reference pathway by orthology. The organism may not use every step.
Only part of this genome's gene assignments is listed here.
Class: Metabolism > Glycan biosynthesis and metabolism

[ADP-LDmanHep biosynthesis, sedoheptulose-7P => ADP-LDmanHep (module M00064, complete in this genome)]
1. Sedoheptulose 7-phosphate <=> D-glycero-beta-D-manno-Heptose 7-phosphate (R05645, EC 5.3.1.28). Catalysed by D-sedoheptulose 7-phosphate isomerase: gmhA (NHP190012_12980).
2. D-glycero-beta-D-manno-Heptose 7-phosphate => D-glycero-beta-D-manno-Heptose 1,7-bisphosphate. ATP + D-glycero-beta-D-manno-Heptose 7-phosphate <=> ADP + D-glycero-beta-D-manno-Heptose 1,7-bisphosphate (R05646, EC 2.7.1.167). Catalysed by D-beta-D-heptose 7-phosphate kinase / D-beta-D-heptose 1-phosphate adenosyltransferase: hldE (NHP190012_12990).
3. D-glycero-beta-D-manno-Heptose 1,7-bisphosphate => D-glycero-beta-D-manno-Heptose 1-phosphate. D-glycero-beta-D-manno-Heptose 1,7-bisphosphate + H2O <=> D-glycero-beta-D-manno-Heptose 1-phosphate + Orthophosphate (R05647, EC 3.1.3.82). Catalysed by D-glycero-D-manno-heptose 1,7-bisphosphate phosphatase: gmhB (NHP190012_13010).
4. D-glycero-beta-D-manno-Heptose 1-phosphate => ADP-D-glycero-beta-D-manno-heptose. ATP + D-glycero-beta-D-manno-Heptose 1-phosphate <=> Diphosphate + ADP-D-glycero-beta-D-manno-heptose (R05644, EC 2.7.7.70). Catalysed by D-beta-D-heptose 7-phosphate kinase / D-beta-D-heptose 1-phosphate adenosyltransferase: hldE.
5. ADP-D-glycero-beta-D-manno-heptose <=> ADP-L-glycero-beta-D-manno-heptose (R05176, EC 5.1.3.20). Catalysed by ADP-L-glycero-D-manno-heptose 6-epimerase: rfaD (NHP190012_13000).

[CMP-Pse5Ac7Ac biosynthesis, UDP-GlcNAc => CMP-Pse5Ac7Ac (module M01007, partly present)]
1. UDP-N-acetyl-alpha-D-glucosamine => UDP-2-acetamido-2,6-dideoxy-beta-L-arabino-hexos-4-ulose. UDP-N-acetyl-alpha-D-glucosamine <=> UDP-2-acetamido-2,6-dideoxy-beta-L-arabino-hexos-4-ulose + H2O (R09697, EC 4.2.1.115). Catalysed by UDP-N-acetylglucosamine 4,6-dehydratase: pseB (NHP190012_11460).
2. UDP-2-acetamido-2,6-dideoxy-beta-L-arabino-hexos-4-ulose => UDP-4-amino-4,6-dideoxy-N-acetyl-beta-L-altrosamine. UDP-4-amino-4,6-dideoxy-N-acetyl-beta-L-altrosamine + 2-Oxoglutarate <=> UDP-2-acetamido-2,6-dideoxy-beta-L-arabino-hexos-4-ulose + L-Glutamate (R09825, EC 2.6.1.92). Catalysed by UDP-4-amino-4,6-dideoxy-L-N-acetyl-beta-L-altrosamine transaminase: pseC (NHP190012_13300).
3. UDP-4-amino-4,6-dideoxy-N-acetyl-beta-L-altrosamine => UDP-2,4-bis(acetamido)-2,4,6-trideoxy-beta-L-altropyranose. UDP-4-amino-4,6-dideoxy-N-acetyl-beta-L-altrosamine + Acetyl-CoA <=> UDP-2,4-bis(acetamido)-2,4,6-trideoxy-beta-L-altropyranose + CoA (R09842, EC 2.3.1.202). Catalysed by UDP-4-amino-4,6-dideoxy-N-acetyl-beta-L-altrosamine N-acetyltransferase: pseH (NHP190012_07650).
4. UDP-2,4-bis(acetamido)-2,4,6-trideoxy-beta-L-altropyranose => 2,4-Bis(acetamido)-2,4,6-trideoxy-beta-L-altropyranose. Reaction R09834.
5. 2,4-Bis(acetamido)-2,4,6-trideoxy-beta-L-altropyranose => Pseudaminic acid. 2,4-Bis(acetamido)-2,4,6-trideoxy-beta-L-altropyranose + Phosphoenolpyruvate + H2O <=> Pseudaminic acid + Orthophosphate (R09841, EC 2.5.1.97). Catalysed by pseudaminic acid synthase: neuB (NHP190012_07660).
6. Pseudaminic acid => CMP-pseudaminic acid. Reaction R09843.

[CMP-KDO biosynthesis, ribulose-5P => CMP-KDO (module M00063, partly present)]
1. D-Ribulose 5-phosphate <=> D-Arabinose 5-phosphate. D-Arabinose 5-phosphate <=> D-Ribulose 5-phosphate (R01530, EC 5.3.1.13). Catalysed by arabinose-5-phosphate isomerase: kpsF (NHP190012_00650).
2. D-Arabinose 5-phosphate => 3-Deoxy-D-manno-octulosonate 8-phosphate. 3-Deoxy-D-manno-octulosonate 8-phosphate + Orthophosphate <=> Phosphoenolpyruvate + D-Arabinose 5-phosphate + H2O (R03254, EC 2.5.1.55). Catalysed by 2-dehydro-3-deoxyphosphooctonate aldolase (KDO 8-P synthase): kdsA (NHP190012_04800).
3. 3-Deoxy-D-manno-octulosonate 8-phosphate => 3-Deoxy-D-manno-octulosonate. Reaction R03350.
4. 3-Deoxy-D-manno-octulosonate => CMP-3-deoxy-D-manno-octulosonate. CTP + 3-Deoxy-D-manno-octulosonate <=> Diphosphate + CMP-3-deoxy-D-manno-octulosonate (R03351, EC 2.7.7.38). Catalysed by 3-deoxy-manno-octulosonate cytidylyltransferase (CMP-KDO synthetase): kdsB (NHP190012_08920).

[GDP-DDmanHep biosynthesis, sedoheptulose-7P => GDP-DDmanHep (module M01028, partly present)]
1. Sedoheptulose 7-phosphate <=> D-glycero-alpha-D-manno-Heptose 7-phosphate (R09769, EC 5.3.1.28). Catalysed by D-sedoheptulose 7-phosphate isomerase: gmhA.
2. D-glycero-alpha-D-manno-Heptose 7-phosphate => D-glycero-alpha-D-manno-Heptose 1,7-bisphosphate. Reaction R09770.
3. D-glycero-alpha-D-manno-Heptose 1,7-bisphosphate => D-glycero-alpha-D-manno-Heptose 1-phosphate. D-glycero-alpha-D-manno-Heptose 1,7-bisphosphate + H2O <=> D-glycero-alpha-D-manno-Heptose 1-phosphate + Orthophosphate (R09771, EC 3.1.3.83). Catalysed by D-glycero-D-manno-heptose 1,7-bisphosphate phosphatase: gmhB.
4. D-glycero-alpha-D-manno-Heptose 1-phosphate => GDP-D-glycero-alpha-D-manno-heptose. Reaction R09772.

[Further reactions]
- D-Mannose 1-phosphate <=> GDP-mannose. GTP + D-Mannose 1-phosphate <=> Diphosphate + GDP-mannose (R00885, EC 2.7.7.13). Catalysed by mannose-1-phosphate guanylyltransferase: manC (NHP190012_09650).
- D-Glucose 1-phosphate <=> UDP-glucose. UTP + D-Glucose 1-phosphate <=> Diphosphate + UDP-glucose (R00289, EC 2.7.7.9). Catalysed by UTP--glucose-1-phosphate uridylyltransferase: galU (NHP190012_13130).
- N-Acetyl-alpha-D-glucosamine 1-phosphate => UDP-N-acetyl-alpha-D-glucosamine. UTP + N-Acetyl-alpha-D-glucosamine 1-phosphate <=> Diphosphate + UDP-N-acetyl-alpha-D-glucosamine (R00416, EC 2.7.7.23). Catalysed by bifunctional UDP-N-acetylglucosamine pyrophosphorylase / glucosamine-1-phosphate N-acetyltransferase: glmU (NHP190012_12940).

[Modules complete in this genome]
- ADP-LDmanHep biosynthesis, sedoheptulose-7P => ADP-LDmanHep (M00064)
